A KEGG organism pathway
Organism: Spironucleus salmonicida (Eukaryotes > Protists > Metamonada > Diplomonads)
Genes are placed on KEGG's reference pathway by orthology. The organism may not use every step.
Only part of this genome's gene assignments is listed here.

Genes
SS50377_25987 (94300010): cyclin-dependent kinase 2 [K02206; EC 2.7.11.22]
SS50377_28605 (94302628): cyclin-dependent kinase 2 [K02206; EC 2.7.11.22]
SS50377_27853 (94301876): DNA replication licensing factor MCM5 [K02209; EC 5.6.2.3]
SS50377_22177 (94296200): DNA replication licensing factor MCM7 [K02210; EC 5.6.2.3]
SS50377_22447 (94296470): DNA replication licensing factor MCM4 [K02212; EC 5.6.2.3]
SS50377_20328 (94294351): DNA polymerase delta subunit 1 [K02327; EC 2.7.7.7]
SS50377_25505 (94299528): DNA replication licensing factor MCM2 [K02540; EC 5.6.2.3]
SS50377_21480 (94295503): DNA replication licensing factor MCM3 [K02541; EC 5.6.2.3]
SS50377_23617 (94297640): DNA replication licensing factor MCM6 [K02542; EC 5.6.2.3]
SS50377_24568 (94298591): DNA topoisomerase III [K03165; EC 5.6.2.1]
SS50377_25651 (94299674): DNA topoisomerase III [K03165; EC 5.6.2.1]
SS50377_26405 (94300428): DNA mismatch repair protein MSH6 [K08737]
SS50377_25692 (94299715): exonuclease 1 [K10746; EC 3.1.-.-]
SS50377_26864 (94300887): DNA ligase 1 [K10747; EC 6.5.1.1, 6.5.1.6, 6.5.1.7]
SS50377_28289 (94302312): DNA repair and recombination protein RAD52 [K10873]
SS50377_28298 (94302321): DNA repair and recombination protein RAD52 [K10873]
SS50377_24256 (94298279): bloom syndrome protein [K10901; EC 5.6.2.4]
SS50377_21318 (94295341): histone H2A [K11251]
SS50377_21339 (94295362): histone H2A [K11251]
SS50377_21353 (94295376): histone H2A [K11251]
SS50377_21363 (94295386): histone H2A [K11251]
SS50377_21371 (94295394): histone H2A [K11251]
SS50377_21597 (94295620): histone H2A [K11251]
SS50377_21863 (94295886): histone H2A [K11251]
SS50377_20799 (94294822): structure-specific endonuclease subunit SLX1 [K15078; EC 3.6.1.-]
SS50377_24231 (94298254): ATP-dependent DNA helicase PIF1 [K15255; EC 5.6.2.3]
SS50377_24246 (94298269): ATP-dependent DNA helicase PIF1 [K15255; EC 5.6.2.3]
SS50377_24684 (94298707): zinc finger SWIM domain-containing protein 7 [K25770]

The pathway described above: Homologous recombination - Spironucleus salmonicida
KEGG pathway ssao03440
Class: Genetic Information Processing > Replication and repair

Homologous recombination (HR) is essential for the accurate repair of DNA double-strand breaks (DSBs), potentially lethal lesions. HR takes place in the late S-G2 phase of the cell cycle and involves the generation of a single-stranded region of DNA, followed by strand invasion, formation of a Holliday junction, DNA synthesis using the intact strand as a template, branch migration and resolution. It is investigated that RecA/Rad51 family proteins play a central role. The breast cancer susceptibility protein Brca2 and the RecQ helicase BLM (Bloom syndrome mutated) are tumor suppressors that maintain genome integrity, at least in part, through HR.
